# Protein modification > phosphorylation > TKL protein kinase superfamily > protein kinase (LRK10-1-like)

Organism: Davidia involucrata
Source: MapMan bin assignment (PLAZA 5.0)

Genes assigned to this bin (4):
- Dinv06158
- Dinv34186
- Dinv06156
- Dinv00976

Identifier: 18.4.1.20
Parent bin: Protein modification > phosphorylation > TKL protein kinase superfamily
